A KEGG organism pathway
Organism: Tunturiibacter psychrotolerans (Prokaryotes > Bacteria > Acidobacteriota > Tunturiibacter)
Genes are placed on KEGG's reference pathway by orthology. The organism may not use every step.
Only part of this genome's gene assignments is listed here.

Reaction sequence 1 (genes listed for only part of it)
(1) Pyruvate => (R)-2-Methylmalate. Reaction R07399.
(2) (R)-2-Methylmalate <=> 2-Methylmaleate. (R)-2-Methylmalate <=> 2-Methylmaleate + H2O (R03896, EC 4.2.1.35). Catalysed by 3-isopropylmalate/(R)-2-methylmalate dehydratase large subunit: leuC (RBB77_17410); 3-isopropylmalate/(R)-2-methylmalate dehydratase small subunit: leuD (RBB77_17415).
(3) 2-Methylmaleate <=> D-erythro-3-Methylmalate. 2-Methylmaleate + H2O <=> D-erythro-3-Methylmalate (R03898, EC 4.2.1.35). Catalysed by 3-isopropylmalate/(R)-2-methylmalate dehydratase large subunit: leuC; 3-isopropylmalate/(R)-2-methylmalate dehydratase small subunit: leuD.
(4) D-erythro-3-Methylmalate <=> 2-Oxobutanoate. 2-Oxobutanoate + CO2 + NADH + H+ <=> D-erythro-3-Methylmalate + NAD+ (R00994, EC 1.1.1.85). Catalysed by 3-isopropylmalate dehydrogenase: leuB (RBB77_17395).

Further reactions
Pyruvate => (S)-2-Acetolactate. (S)-2-Acetolactate + CO2 <=> 2 Pyruvate (R00226, EC 2.2.1.6). Catalysed by acetolactate synthase I/II/III large subunit: ilvB (RBB77_17425); acetolactate synthase I/III small subunit: ilvN (RBB77_17435).
Itaconate <=> Itaconyl-CoA. ATP + Itaconate + CoA <=> ADP + Orthophosphate + Itaconyl-CoA (R02404, EC 6.2.1.5). Catalysed by succinyl-CoA synthetase alpha subunit: sucD (RBB77_20390); succinyl-CoA synthetase beta subunit: sucC (RBB77_20395).
(3S)-Citramalyl-CoA <=> Pyruvate. (3S)-Citramalyl-CoA <=> Acetyl-CoA + Pyruvate (R00237, EC 4.1.3.25). Catalysed by (S)-citramalyl-CoA lyase: ripC (RBB77_12695).
(3S)-Citramalyl-CoA <=> Itaconyl-CoA. (3S)-Citramalyl-CoA <=> Itaconyl-CoA + H2O (R02491, EC 4.2.1.56). Catalysed by itaconyl-CoA hydratase: ripB (RBB77_12700).

This pathway is C5-Branched dibasic acid metabolism - Tunturiibacter psychrotolerans.
KEGG pathway tpsc00660
Class: Metabolism > Carbohydrate metabolism
